Ribosome 30S subunit in Candidatus Tachikawaea gelatinosa UwTKB

Genome GCF_000828815.1 (Gammaproteobacteria); 21 of 21 orthologous groups present.

- RpsA, Ribosomal protein S1 (COG0539): TGUWTKB_RS01295 (WP_041063548.1, 559 aa)
- RpsB, Ribosomal protein S2 (COG0052): TGUWTKB_RS00690 (WP_041062524.1, 240 aa)
- RpsC, Ribosomal protein S3 (COG0092): TGUWTKB_RS00545 (WP_041062463.1, 238 aa)
- RpsD, Ribosomal protein S4 or related protein (COG0522): TGUWTKB_RS00460 (WP_041062422.1, 206 aa)
- RpsE, Ribosomal protein S5 (COG0098): TGUWTKB_RS00490 (WP_041062441.1, 168 aa)
- RpsF, Ribosomal protein S6 (COG0360): TGUWTKB_RS00210 (WP_041062310.1, 127 aa)
- RpsG, Ribosomal protein S7 (COG0049): TGUWTKB_RS01685 (WP_041062946.1, 156 aa)
- RpsH, Ribosomal protein S8 (COG0096): TGUWTKB_RS00505 (WP_041062449.1, 130 aa)
- RpsI, Ribosomal protein S9 (COG0103): TGUWTKB_RS01710 (WP_041062958.1, 130 aa)
- RpsJ, Ribosomal protein S10 (COG0051): TGUWTKB_RS00580 (WP_041062482.1, 103 aa)
- RpsK, Ribosomal protein S11 (COG0100): TGUWTKB_RS00465 (WP_041062425.1, 129 aa)
- RpsL, Ribosomal protein S12 (COG0048): TGUWTKB_RS01680 (WP_041062943.1, 124 aa)
- RpsM, Ribosomal protein S13 (COG0099): TGUWTKB_RS00470 (WP_041062428.1, 118 aa)
- RpsN, Ribosomal protein S14 (COG0199): TGUWTKB_RS00510 (WP_041062451.1, 101 aa)
- RpsO, Ribosomal protein S15P/S13E (COG0184): TGUWTKB_RS00945 (WP_041062639.1, 89 aa)
- RpsP, Ribosomal protein S16 (COG0228): TGUWTKB_RS02170 (WP_041063128.1, 86 aa)
- RpsQ, Ribosomal protein S17 (COG0186): TGUWTKB_RS00530 (WP_041062457.1, 85 aa)
- RpsR, Ribosomal protein S18 (COG0238): TGUWTKB_RS00215 (WP_041062312.1, 75 aa)
- RpsS, Ribosomal protein S19 (COG0185): TGUWTKB_RS00555 (WP_041062468.1, 92 aa)
- RpsT, Ribosomal protein S20 (COG0268): TGUWTKB_RS02855 (WP_041063367.1, 87 aa)
- RpsU, Ribosomal protein S21 (COG0828): TGUWTKB_RS02015 (WP_041063071.1, 71 aa)
